Tetrahydrofolylpolyglutamate biosynthesis in Nipponia nippon

Class: Cofactor biosynthesis. Proteins placed by automatic annotation (unreviewed entries).

Member: tetrahydrofolate synthase (EC 6.3.2.17). Genes: Y956_02010 (A0A091UR88)
  (6S)-5,6,7,8-tetrahydrofolyl-(gamma-L-Glu)(n) + L-glutamate + ATP = (6S)-5,6,7,8-tetrahydrofolyl-(gamma-L-Glu)(n+1) + ADP + phosphate + H(+) [RHEA:10580]
